Pathway: Cysteine and methionine metabolism - Latimeria chalumnae (coelacanth)
KEGG pathway lcm00270
Organism: Latimeria chalumnae (coelacanth) (Eukaryotes > Animals > Fishes > Coelacanthiformes)
The steps and any description are KEGG's general ones. This genome's genes are matched to them by orthology.
Class: Metabolism > Amino acid metabolism

Cysteine and methionine are sulfur-containing amino acids. Cysteine is synthesized from serine through different pathways in different organism groups. In bacteria and plants, cysteine is converted from serine (via acetylserine) by transfer of hydrogen sulfide. In animals, methionine-derived homocysteine is used as sulfur source and its condensation product with serine (cystathionine) is converted to cysteine. Cysteine is metabolized to pyruvate in multiple routes. Methionine is an essential amino acid, which animals cannot synthesize. In bacteria and plants, methionine is synthesized from aspartate. S-Adenosylmethionine (SAM), synthesized from methionine and ATP, is a methyl group donor in many important transfer reactions including DNA methylation for regulation of gene expression. SAM may also be used to regenerate methionine in the methionine salvage pathway.

Methionine degradation (module M00035, complete in this genome)
(1) L-Methionine => S-Adenosyl-L-methionine. Orthophosphate + Diphosphate + S-Adenosyl-L-methionine <=> ATP + L-Methionine + H2O (R00177, EC 2.5.1.6). Catalysed by S-adenosylmethionine synthetase: MAT1A (102361022), MAT2B (102346116), MAT2AA (102360744).
(2) S-Adenosyl-L-methionine => S-Adenosyl-L-homocysteine. S-Adenosyl-L-methionine + DNA cytosine <=> S-Adenosyl-L-homocysteine + 5-Methylcytosine in DNA (R04858, EC 2.1.1.37). Catalysed by DNA (cytosine-5)-methyltransferase 1: DNMT1 (102366896); DNA (cytosine-5)-methyltransferase 3: DNMT3AB (102358591).
(3) S-Adenosyl-L-homocysteine => L-Homocysteine. S-Adenosyl-L-homocysteine + H2O <=> Adenosine + L-Homocysteine (R00192, EC 3.13.2.1). Catalysed by adenosylhomocysteinase: AHCY (102366642), AHCYL1 (102360084), AHCYL2 (102347984).
(4) L-Serine + L-Homocysteine => L-Cystathionine. L-Serine + L-Homocysteine <=> L-Cystathionine + H2O (R01290, EC 4.2.1.22). Catalysed by cystathionine beta-synthase: CBS (102364567).

Methionine salvage pathway (module M00034, partly present)
(1) L-Methionine => S-Adenosyl-L-methionine. Reaction R00177 (MAT1A, MAT2B, MAT2AA), as in step 1 of module M00035.
(2) S-Adenosyl-L-methionine => S-Adenosylmethioninamine. S-Adenosyl-L-methionine + H+ <=> S-Adenosylmethioninamine + CO2 (R00178, EC 4.1.1.50). Catalysed by S-adenosylmethionine decarboxylase: AMD1 (102352098).
(3) S-Adenosylmethioninamine => 5'-Methylthioadenosine. S-Adenosylmethioninamine + Putrescine <=> 5'-Methylthioadenosine + Spermidine (R01920, EC 2.5.1.16). Catalysed by spermidine synthase: SRM (102360390).
(4) 5'-Methylthioadenosine => 5-Methylthio-D-ribose. Reaction R01401. No gene is listed for this step.
(5) 5-Methylthio-D-ribose => S-Methyl-5-thio-D-ribose 1-phosphate. Reaction R04143. No gene is listed for this step.
Alternative to steps 4-5: 5'-Methylthioadenosine => S-Methyl-5-thio-D-ribose 1-phosphate. 5'-Methylthioadenosine + Orthophosphate <=> Adenine + S-Methyl-5-thio-D-ribose 1-phosphate (R01402, EC 2.4.2.28). Catalysed by 5'-methylthioadenosine phosphorylase: MTAP (102357593); purine-nucleoside/S-methyl-5'-thioadenosine phosphorylase / adenosine deaminase: LACC1 (102359258).
(6) S-Methyl-5-thio-D-ribose 1-phosphate <=> S-Methyl-5-thio-D-ribulose 1-phosphate (R04420, EC 5.3.1.23). Catalysed by methylthioribose-1-phosphate isomerase: MRI1 (102357187).
(7) S-Methyl-5-thio-D-ribulose 1-phosphate => 2,3-Diketo-5-methylthiopentyl-1-phosphate. S-Methyl-5-thio-D-ribulose 1-phosphate <=> 2,3-Diketo-5-methylthiopentyl-1-phosphate + H2O (R07392, EC 4.2.1.109). Catalysed by methylthioribulose-1-phosphate dehydratase: APIP (102348424).
(8) 2,3-Diketo-5-methylthiopentyl-1-phosphate => 2-Hydroxy-3-keto-5-methylthiopentenyl-1-phosphate. Reaction R07393. No gene is listed for this step.
(9) 2-Hydroxy-3-keto-5-methylthiopentenyl-1-phosphate => 1,2-Dihydroxy-5-(methylthio)pent-1-en-3-one. Reaction R07394. No gene is listed for this step.
Alternative to steps 8-9: 2,3-Diketo-5-methylthiopentyl-1-phosphate => 1,2-Dihydroxy-5-(methylthio)pent-1-en-3-one. 2,3-Diketo-5-methylthiopentyl-1-phosphate + H2O <=> 1,2-Dihydroxy-5-(methylthio)pent-1-en-3-one + Orthophosphate (R07395, EC 3.1.3.77). Catalysed by enolase-phosphatase E1: ENOPH1 (102353763).
(10) 1,2-Dihydroxy-5-(methylthio)pent-1-en-3-one => 4-Methylthio-2-oxobutanoic acid. 1,2-Dihydroxy-5-(methylthio)pent-1-en-3-one + Oxygen <=> 4-Methylthio-2-oxobutanoic acid + Formate (R07364, EC 1.13.11.54). Catalysed by 1,2-dihydroxy-3-keto-5-methylthiopentene dioxygenase: ADI1 (102364832).
(11) 4-Methylthio-2-oxobutanoic acid => L-Methionine. Reaction R07396 or R12507. No gene is listed for this step.

Further reactions
L-Cystathionine => L-Homocysteine. L-Cystathionine + H2O <=> L-Homocysteine + Ammonia + Pyruvate (R01286, EC 4.4.1.13). Catalysed by kynurenine---oxoglutarate transaminase / cysteine-S-conjugate beta-lyase / glutamine---phenylpyruvate transaminase: KYAT1 (102348380), KYAT3 (102366870).
L-Homocysteine => L-Methionine. 5-Methyltetrahydrofolate + L-Homocysteine <=> Tetrahydrofolate + L-Methionine (R00946, EC 2.1.1.13). Catalysed by 5-methyltetrahydrofolate--homocysteine methyltransferase: MTR (102353512).
L-Cystathionine <=> L-Cysteine. L-Cystathionine + H2O <=> L-Cysteine + Ammonia + 2-Oxobutanoate (R01001, EC 4.4.1.1). Catalysed by cystathionine gamma-lyase: CTH (102355425), 102360189.
4-Methylthio-2-oxobutanoic acid => L-Methionine. L-Methionine + H2O + Oxygen <=> 4-Methylthio-2-oxobutanoic acid + Ammonia + Hydrogen peroxide (R00648, EC 1.4.3.2). Catalysed by L-amino-acid oxidase: 102355982, 102367420, 102345877.
S-Adenosyl-L-methionine => S-Adenosyl-L-homocysteine. S-Adenosyl-L-methionine + Glycine <=> S-Adenosyl-L-homocysteine + Sarcosine (R00367, EC 2.1.1.20). Catalysed by glycine N-methyltransferase: GNMT (102360222).
S-Adenosylmethioninamine => 5'-Methylthioadenosine. S-Adenosylmethioninamine + Spermidine <=> 5'-Methylthioadenosine + Spermine (R02869, EC 2.5.1.22). Catalysed by spermine synthase: SMS (102363084).
1,2-Dihydroxy-5-(methylthio)pent-1-en-3-one => 3-(Methylthio)propanoate. 1,2-Dihydroxy-5-(methylthio)pent-1-en-3-one + Oxygen <=> 3-(Methylthio)propanoate + Formate + CO (R07363, EC 1.13.11.53). Catalysed by 1,2-dihydroxy-3-keto-5-methylthiopentene dioxygenase: ADI1.
L-Homocysteine => L-Methionine. Betaine + L-Homocysteine <=> N,N-Dimethylglycine + L-Methionine (R02821, EC 2.1.1.5). Catalysed by betaine-homocysteine S-methyltransferase: BHMT (102351553).
L-Homocysteine => L-Methionine. S-Methyl-L-methionine + L-Homocysteine <=> 2 L-Methionine (R11063, EC 2.1.1.10). Catalysed by homocysteine S-methyltransferase: ZGC:172121 (102347529).
2-Oxobutanoate <=> (S)-2-Aminobutanoate. (S)-2-Aminobutanoate + 2-Oxoglutarate <=> 2-Oxobutanoate + L-Glutamate (R10991, EC 2.6.1.42). Catalysed by branched-chain amino acid aminotransferase: BCAT1 (102351044), BCAT2 (102365536).
(S)-2-Aminobutanoate => gamma-L-Glutamyl-L-2-aminobutyrate. ATP + L-Glutamate + (S)-2-Aminobutanoate <=> ADP + Orthophosphate + gamma-L-Glutamyl-L-2-aminobutyrate (R10993, EC 6.3.2.2). Catalysed by glutamate---cysteine ligase catalytic subunit: GCLC (102364784); glutamate---cysteine ligase regulatory subunit: GCLM (102358438).
gamma-L-Glutamyl-L-2-aminobutyrate => Ophthalmate. ATP + gamma-L-Glutamyl-L-2-aminobutyrate + Glycine <=> ADP + Orthophosphate + Ophthalmate (R10994, EC 6.3.2.3). Catalysed by glutathione synthase: GSS (102346941).
2-Oxobutanoate <=> (S)-2-Aminobutanoate. L-Alanine + 2-Oxobutanoate <=> Pyruvate + (S)-2-Aminobutanoate (R10992, EC 2.6.1.44). Catalysed by alanine-glyoxylate transaminase / (R)-3-amino-2-methylpropionate-pyruvate transaminase: AGXT2 (102356225).
L-Cysteine <=> Pyruvate. L-Cysteine + H2O <=> Hydrogen sulfide + Pyruvate + Ammonia (R00782, EC 4.4.1.1, 4.4.1.13). Catalysed by kynurenine---oxoglutarate transaminase / cysteine-S-conjugate beta-lyase / glutamine---phenylpyruvate transaminase: KYAT1, KYAT3; cystathionine gamma-lyase: CTH, 102360189.
L-Cysteine => 3-Sulfino-L-alanine. L-Cysteine + Oxygen <=> 3-Sulfino-L-alanine (R00893, EC 1.13.11.20). Catalysed by cysteine dioxygenase: CDO1 (102361149).
3-Sulfino-L-alanine => 3-Sulfinylpyruvate. 3-Sulfino-L-alanine + 2-Oxoglutarate <=> 3-Sulfinylpyruvate + L-Glutamate (R02619, EC 2.6.1.1). Catalysed by aspartate aminotransferase, cytoplasmic: GOT1L1 (102362598), GOT1 (102366803); aspartate aminotransferase, mitochondrial: GOT2 (102365686).
Mercaptopyruvate => 3-Mercaptolactate. 3-Mercaptolactate + NAD+ <=> Mercaptopyruvate + NADH + H+ (R03104, EC 1.1.1.27). Catalysed by L-lactate dehydrogenase: LDHA (102348878), LDHB (102359051), 102363309.
Mercaptopyruvate => Pyruvate. Mercaptopyruvate + Thioredoxin <=> Hydrogen sulfide + Pyruvate + Thioredoxin disulfide (R03105, EC 2.8.1.2). Catalysed by thiosulfate/3-mercaptopyruvate sulfurtransferase: MPST (102365609).
L-Cysteine <=> Mercaptopyruvate. L-Cysteine + 2-Oxoglutarate <=> Mercaptopyruvate + Glutamate (R00896, EC 2.6.1.1). Catalysed by aspartate aminotransferase, cytoplasmic: GOT1L1, GOT1; aspartate aminotransferase, mitochondrial: GOT2.
L-Cysteate <=> 3-Sulfopyruvate. L-Cysteate + 2-Oxoglutarate <=> 3-Sulfopyruvate + L-Glutamate (R02433, EC 2.6.1.1). Catalysed by aspartate aminotransferase, cytoplasmic: GOT1L1, GOT1; aspartate aminotransferase, mitochondrial: GOT2.
L-Cystine => Thiocysteine. L-Cystine + H2O <=> Pyruvate + Ammonia + Thiocysteine (R02408, EC 4.4.1.1, 4.4.1.13). Catalysed by kynurenine---oxoglutarate transaminase / cysteine-S-conjugate beta-lyase / glutamine---phenylpyruvate transaminase: KYAT1, KYAT3; cystathionine gamma-lyase: CTH, 102360189.
L-Serine => Dehydroalanine. L-Serine <=> Dehydroalanine + H2O (R00590, EC 4.3.1.17). Catalysed by L-serine/L-threonine ammonia-lyase: SDSL (102363224).
O-Phospho-L-serine <=> 3-Phosphonooxypyruvate. O-Phospho-L-serine + 2-Oxoglutarate <=> 3-Phosphonooxypyruvate + L-Glutamate (R04173, EC 2.6.1.52). Catalysed by phosphoserine aminotransferase: 102359147, 102360660, 102346076, 102367639, PSAT1 (102345272).
3-Phosphonooxypyruvate <=> 3-Phospho-D-glycerate. 3-Phospho-D-glycerate + NAD+ <=> 3-Phosphonooxypyruvate + NADH + H+ (R01513, EC 1.1.1.95). Catalysed by D-3-phosphoglycerate dehydrogenase / 2-oxoglutarate reductase: PHGDH (102355216).
(2R)-3-Sulfolactate <=> 3-Sulfopyruvate. (2R)-3-Sulfolactate + NAD+ <=> 3-Sulfopyruvate + NADH + H+ (R07136, EC 1.1.1.37). Catalysed by malate dehydrogenase: MDH1AB (102357680); malate dehydrogenase: MDH2 (102351122).

Compounds on the reference map, across all species
S-Adenosyl-L-methionine; S-Adenosyl-L-homocysteine; Pyruvate; L-Alanine; L-Aspartate; Glutathione; Sulfate; L-Serine; L-Methionine; Sulfite; L-Cysteine; 2-Oxobutanoate; L-Homocysteine; 5'-Methylthioadenosine; 3-Phospho-D-glycerate; L-Homoserine; Hydrogen sulfide; Methanethiol; L-Aspartate 4-semialdehyde; L-Cystine; L-Cysteate; 3-Sulfino-L-alanine; D-Cysteine; Mercaptopyruvate; O-Acetyl-L-serine; O-Phospho-L-serine; O-Acetyl-L-homoserine; O-Succinyl-L-homoserine; S-Adenosylmethioninamine; 4-Methylthio-2-oxobutanoic acid; 1-Aminocyclopropane-1-carboxylate; L-Homocystine; Thiocysteine; Dehydroalanine; L-Cystathionine; (S)-2-Aminobutanoate; L-Methionine S-oxide; 4-Phospho-L-aspartate; 5-Methylthio-D-ribose; N-Formylmethionine; 3-Phosphonooxypyruvate; S-Inosyl-L-homocysteine; S-Ribosyl-L-homocysteine; S-Methyl-5-thio-D-ribose 1-phosphate; S-Methyl-5-thio-D-ribulose 1-phosphate; Nicotianamine; Aminoacyl-L-methionine; S-Glutathionyl-L-cysteine; 3-Sulfinylpyruvate; 3-Sulfopyruvate; 3-Mercaptolactate; S-Sulfo-L-cysteine; Ethylene; 3-(Methylthio)propanoate; Sulfur dioxide; 1-Deoxy-D-xylulose 5-phosphate; HSO3-; (S)-3-Sulfolactate; (2R)-3-Sulfolactate; 1,2-Dihydroxy-5-(methylthio)pent-1-en-3-one; 2,3-Diketo-5-methylthiopentyl-1-phosphate; 2-Hydroxy-3-keto-5-methylthiopentenyl-1-phosphate; N-Acyl-L-homoserine lactone; 5'-S-Methyl-5'-thioinosine; gamma-L-Glutamyl-L-2-aminobutyrate; Ophthalmate; S-Methyl-1-thio-D-xylulose 5-phosphate

Modules complete in this genome
Methionine degradation (M00035)
Cysteine biosynthesis, homocysteine + serine => cysteine (M00338)

Related pathways
Glycolysis / Gluconeogenesis; Alanine, aspartate and glutamate metabolism; Glycine, serine and threonine metabolism; Valine, leucine and isoleucine biosynthesis; Taurine and hypotaurine metabolism; Glutathione metabolism; Pyruvate metabolism; Propanoate metabolism; Pantothenate and CoA biosynthesis; Terpenoid backbone biosynthesis; Sulfur metabolism
